Coenzyme A biosynthesis in Paenirhizobium daejeonense

Class: Cofactor biosynthesis. Proteins placed by automatic annotation (unreviewed entries).

Sub-pathway: CoA from (R)-pantothenate
Step 1 of 5: pantothenate kinase (EC 2.7.1.33). Genes: coaA (G6N76_15950, A0A6M1S2L9)
  (R)-pantothenate + ATP = (R)-4'-phosphopantothenate + ADP + H(+) [RHEA:16373]
Step 3 of 5: phosphopantothenoylcysteine decarboxylase (EC 4.1.1.36); phosphopantothenate--cysteine ligase (CTP) (EC 6.3.2.5). Genes: coaBC (G6N76_14180, A0A6M1RSZ8)
  N-[(R)-4-phosphopantothenoyl]-L-cysteine + H(+) = (R)-4'-phosphopantetheine + CO2 [RHEA:16793]
  (R)-4'-phosphopantothenate + L-cysteine + CTP = N-[(R)-4-phosphopantothenoyl]-L-cysteine + CMP + diphosphate + H(+) [RHEA:19397]
Step 4 of 5: pantetheine-phosphate adenylyltransferase (EC 2.7.7.3). Genes: coaD (G6N76_10160, A0A6M1S417)
  (R)-4'-phosphopantetheine + ATP + H(+) = 3'-dephospho-CoA + diphosphate [RHEA:19801]
Step 5 of 5: dephospho-CoA kinase (EC 2.7.1.24). Genes: coaE (G6N76_16120, A0A6M1S787)
  3'-dephospho-CoA + ATP = ADP + CoA + H(+) [RHEA:18245]
